Pathway: Ribosome biogenesis in eukaryotes - Glutamicibacter ectropisis
KEGG pathway gey03008
Organism: Glutamicibacter ectropisis (Prokaryotes > Bacteria > Actinomycetota > Glutamicibacter)
The steps and any description are KEGG's general ones. This genome's genes are matched to them by orthology.
Only part of this genome's gene assignments is listed here.
Class: Genetic Information Processing > Translation

Genes
- rnc (QMQ05_07220): ribonuclease III [K03685; EC 3.1.26.3]
- QMQ05_12120: RIO1 family regulatory kinase/ATPase [K07178; EC 2.7.11.1]
- orn (QMQ05_07705): oligoribonuclease [K13288; EC 3.1.-.-]
